One subsystem of EMBL GEMs Micromonospora peucetia DSM 43363, a genome-scale metabolic model of Micromonospora peucetia DSM 43363: 39 reactions and 47 genes.
The model file names no subsystems; reactions are grouped by the subsystem or pathway that their identifiers have in BiGG, VMH, KEGG or MetaCyc, so a group may be only a fragment of its pathway.

reaction | equation | compartment | EC | gene rule | PMID
Acetylornithine deacetylase | N2-Acetyl-L-ornithine + H2O => Acetate + Ornithine | cytosol | 3.5.1.16 | WP_091631180.1 | -
Ornithine carbamoyltransferase | Carbamoyl phosphate + Ornithine <=> L-Citrulline + H+ + Phosphate | cytosol | 2.1.3.3 | WP_091630294.1 or WP_091632801.1 | -
Argininosuccinate synthase | L-Aspartate + ATP + L-Citrulline => AMP + N(omega)-(L-Arginino)succinate + H+ + Diphosphate | cytosol | 6.3.4.5 | WP_091630046.1 or WP_091632795.1 or WP_091634465.1 | -
Argininosuccinate lyase | N(omega)-(L-Arginino)succinate <=> L-Arginine + Fumarate | cytosol | 4.3.2.1 | WP_091630046.1 or WP_091630747.1 or WP_091632792.1 | -
Arginine decarboxylase | L-Arginine + H+ => Agmatine + CO2 | cytosol | 4.1.1.19 | - | -
Agmatinase | Agmatine + H2O => Putrescine + Urea | cytosol | 3.5.3.11 | WP_091631350.1 | -
Putrescine Transaminase | 2-Oxoglutarate + Putrescine => 4-Aminobutanal + L-Glutamate | cytosol | 2.6.1.82 | - | -
Aminobutyraldehyde dehydrogenase | 4-Aminobutanal + H2O + NAD+ => 4-Aminobutanoate + 2 H+ + NADH | cytosol | 1.2.1.3 | WP_091622357.1 or WP_091634387.1 | -
4-aminobutyrate transaminase | 4-Aminobutanoate + 2-Oxoglutarate => L-Glutamate + Succinic semialdehyde | cytosol | 2.6.1.19 | WP_091622361.1 | -
N-acetylglutamate synthase | Acetyl-CoA + L-Glutamate => N-Acetyl-L-glutamate + CoA + H+ | cytosol | 2.3.1.1 | WP_091632809.1 or WP_091634325.1 | -
Acetylglutamate kinase | N-Acetyl-L-glutamate + ATP => N-Acetyl-L-glutamyl 5-phosphate + ADP | cytosol | 2.7.2.8 | WP_091632805.1 | -
N-acetyl-g-glutamyl-phosphate reductase | N-Acetyl-L-glutamate 5-semialdehyde + NADP+ + Phosphate <=> N-Acetyl-L-glutamyl 5-phosphate + H+ + NADPH | cytosol | 1.2.1.38 | WP_091632813.1 | -
Glutamate 5-kinase | ATP + L-Glutamate => ADP + L-Glutamate 5-phosphate | cytosol | 2.7.2.11 | WP_091627551.1 or WP_091631918.1 | -
Glutamate-5-semialdehyde dehydrogenase | L-Glutamate 5-phosphate + H+ + NADPH => L-Glutamate 5-semialdehyde + NADP+ + Phosphate | cytosol | 1.2.1.41 | WP_091623438.1 or WP_091627548.1 or WP_091631921.1 | -
L-glutamate 5-semialdehyde dehydratase (spontaneous) | L-Glutamate 5-semialdehyde => 1-Pyrroline-5-carboxylate + H+ + H2O | cytosol | - | none (spontaneous) | -
1-pyrroline-5-carboxylate dehydrogenase | 1-Pyrroline-5-carboxylate + 2 H2O + NAD+ => L-Glutamate + H+ + NADH | cytosol | 1.5.1.12 | WP_091620113.1 or WP_091622249.1 or WP_091627008.1 or WP_091632030.1 | -
2-keto-4-methylthiobutyrate transamination | L-Glutamate + 2-keto-4-methylthiobutyrate => 2-Oxoglutarate + L-Methionine | cytosol | 2.6.1.5, 2.6.1.57 | WP_091630180.1 | -
Ornithine transaminase | 2-Oxoglutarate + Ornithine => L-Glutamate + L-Glutamate 5-semialdehyde | cytosol | 2.6.1.13 | WP_091635124.1 | -
Pyrroline-5-carboxylate reductase | 1-Pyrroline-5-carboxylate + 2 H+ + NADPH => NADP+ + L-Proline | cytosol | 1.5.1.2 | WP_091629619.1 | -
Proline dehydrogenase | FAD + L-Proline => 1-Pyrroline-5-carboxylate + FADH2 + H+ | cytosol | 1.5.99.8 | WP_091620113.1 or WP_091627008.1 or WP_091627300.1 or WP_091632030.1 | -
Pyrroline-5-carboxylate reductase(nadh) | 1-Pyrroline-5-carboxylate + 2 H+ + NADH => NAD+ + L-Proline | cytosol | 1.5.99.8 | WP_091629619.1 | -
Glutamate 5 semialdehyde dehydrogenase | L-Glutamate 5-phosphate + H+ + NADH => L-Glutamate 5-semialdehyde + NAD+ + Phosphate | cytosol | 1.2.1.41 | WP_091627548.1 | -
Gamma-hydroxybutyrate dehydrogenase (NADH) | H+ + NADH + Succinic semialdehyde <=> Gamma-hydroxybutyrate + NAD+ | cytosol | 1.1.1.61 | WP_091630511.1 | -
Succinate-semialdehyde dehydrogenase (NAD) | H2O + NAD+ + Succinic semialdehyde => 2 H+ + NADH + Succinate | cytosol | 1.2.1.24 | WP_091622353.1 or WP_091633339.1 or (WP_091626840.1 and WP_091633470.1) | -
Succinate-semialdehyde dehydrogenase (NADP) | H2O + NADP+ + Succinic semialdehyde => 2 H+ + NADPH + Succinate | cytosol | 1.2.1.79 | WP_091622353.1 or WP_091626840.1 or WP_091628522.1 or WP_091630428.1 or WP_091633339.1 or WP_091633470.1 or (WP_091626840.1 and WP_091633470.1) | -
Spermidine synthase | S-Adenosylmethioninamine + Putrescine => 5-Methylthioadenosine + H+ + Spermidine | cytosol | 2.5.1.16 | WP_091624911.1 | -
Methylthioadenosine nucleosidase | 5-Methylthioadenosine + H2O => 5-Methylthio-D-ribose + Adenine | cytosol | 3.2.2.9 | WP_091631064.1 | -
5-methylthioribose kinase | 5-Methylthio-D-ribose + ATP => ADP + H+ + 5-Methylthio-5-deoxy-D-ribose 1-phosphate | cytosol | 2.7.1.100 | WP_091622101.1 | -
5-methylthioribose-1-phosphate isomerase | 5-Methylthio-5-deoxy-D-ribose 1-phosphate <=> 5-Methylthio-5-deoxy-D-ribulose 1-phosphate | cytosol | 5.3.1.23 | WP_091622101.1 | -
5-Methylthio-5-deoxy-D-ribulose 1-phosphate dehydratase | 5-Methylthio-5-deoxy-D-ribulose 1-phosphate => H2O + 2,3-diketo-5-methylthio-1-phosphopentane | cytosol | 4.2.1.109 | - | -
2 3 diketo 5 methylthio 1 phosphopentane degradation reaction | 3 H2O + 2,3-diketo-5-methylthio-1-phosphopentane => Formate + 6 H+ + Phosphate + 2-keto-4-methylthiobutyrate | cytosol | - | - | -
5  methylthioadenosine phosphorylase | 5-Methylthioadenosine + Phosphate => Adenine + 5-Methylthio-5-deoxy-D-ribose 1-phosphate | cytosol | 2.4.2.28 | WP_091622219.1 | -
Glutathionylspermidine synthetase | ATP + Reduced glutathione + Spermidine => ADP + Glutathionylspermidine + H+ + Phosphate | cytosol | 6.3.1.8, 6.3.1.9 | WP_091627296.1 | -
Glutathionylspermidine amidase | Glutathionylspermidine + H2O => Reduced glutathione + Spermidine | cytosol | 3.5.1.-, 3.5.1.78 | WP_091627296.1 | -
Ornithine cyclodeaminase | Ornithine => Ammonium + L-Proline | cytosol | 4.3.1.12 | WP_091620640.1 or WP_091630281.1 or WP_091630734.1 | -
Adenosylmethionine decarboxylase | S-Adenosyl-L-methionine + H+ => S-Adenosylmethioninamine + CO2 | cytosol | 4.1.1.50 | - | -
Aminopeptidase (pro-gly) | H2O + L-Prolinylglycine => Glycine + L-Proline | cytosol | - | WP_091623331.1 | -
Carbamoyl-phosphate synthase (glutamine-hydrolysing) | 2 ATP + L-Glutamine + H2O + Bicarbonate => 2 ADP + Carbamoyl phosphate + L-Glutamate + 2 H+ + Phosphate | cytosol | 6.3.5.5 | WP_091632943.1 or WP_091632946.1 | -
N-acetylornithine deacetylase | N-Acetyl-L-glutamate 5-semialdehyde + H2O => Acetate + L-Glutamate 5-semialdehyde | cytosol | - | WP_091631180.1 | -

Genes: WP_091622361.1, WP_091622357.1, WP_091634387.1, WP_091632805.1, WP_091632809.1, WP_091634325.1, WP_091631180.1, WP_091631350.1, WP_091632813.1, WP_091623331.1, WP_091630046.1, WP_091630747.1, WP_091632792.1, WP_091632795.1, WP_091634465.1, WP_091632943.1, WP_091632946.1, WP_091623438.1, WP_091627548.1, WP_091631921.1, WP_091630511.1, WP_091627551.1, WP_091631918.1, WP_091627296.1, WP_091631064.1, WP_091622219.1, WP_091622101.1, WP_091630294.1, WP_091632801.1, WP_091620640.1, WP_091630281.1, WP_091630734.1, WP_091635124.1, WP_091620113.1, WP_091622249.1, WP_091627008.1, WP_091632030.1, WP_091629619.1, WP_091627300.1, WP_091624911.1, WP_091622353.1, WP_091633339.1, WP_091626840.1, WP_091633470.1, WP_091628522.1, WP_091630428.1, WP_091630180.1

Subsystem: Arginine and proline metabolism